Regulon: SapurV1A.4443s0010 targets
Species: Salix purpurea
Database: PlantRegMap
Method: promoter motif matches that lie in conserved elements or pass the FunTFBS conservation filter

Targets with a functional binding site (FunTFBS) (105):
SapurV1A.1092s0020, SapurV1A.1693s0020, SapurV1A.0055s0380, SapurV1A.0053s0670, SapurV1A.0188s0170, SapurV1A.0499s0090, SapurV1A.0205s0200, SapurV1A.0131s0370, SapurV1A.0332s0270, SapurV1A.0184s0430, SapurV1A.0598s0030, SapurV1A.0696s0060, SapurV1A.0853s0080, SapurV1A.1769s0040, SapurV1A.0169s0090, SapurV1A.1163s0010, SapurV1A.0006s0530, SapurV1A.0266s0560, SapurV1A.0044s0250, SapurV1A.1486s0120, SapurV1A.0086s0630, SapurV1A.0548s0160, SapurV1A.0224s0160, SapurV1A.0579s0210, SapurV1A.2374s0030,
SapurV1A.1808s0010, SapurV1A.0358s0080, SapurV1A.1319s0010, SapurV1A.0920s0070, SapurV1A.0949s0130, SapurV1A.2843s0020, SapurV1A.0077s0180, SapurV1A.0074s0370, SapurV1A.0124s0350, SapurV1A.0004s0640, SapurV1A.1571s0090, SapurV1A.0636s0040, SapurV1A.0059s0540, SapurV1A.0602s0070, SapurV1A.1656s0040, SapurV1A.1710s0060, SapurV1A.0145s0130, SapurV1A.0364s0120, SapurV1A.0075s0040, SapurV1A.0006s0840, SapurV1A.0246s0090, SapurV1A.0017s0910, SapurV1A.0069s0270, SapurV1A.0017s0830, SapurV1A.0686s0130,
SapurV1A.0577s0150, SapurV1A.0686s0140, SapurV1A.0066s0290, SapurV1A.0709s0060, SapurV1A.0017s0900, SapurV1A.0139s0170, SapurV1A.0564s0060, SapurV1A.1044s0130, SapurV1A.0736s0010, SapurV1A.0076s0280, SapurV1A.0004s1220, SapurV1A.0806s0270, SapurV1A.0789s0110, SapurV1A.2823s0010, SapurV1A.1553s0020, SapurV1A.0439s0220, SapurV1A.0130s0430, SapurV1A.0263s0360, SapurV1A.0180s0120, SapurV1A.0347s0250, SapurV1A.0969s0040, SapurV1A.0056s0320, SapurV1A.0166s0530, SapurV1A.0729s0180, SapurV1A.0602s0160,
SapurV1A.0114s0240, SapurV1A.0192s0220, SapurV1A.1016s0030, SapurV1A.0532s0140, SapurV1A.0405s0180, SapurV1A.0482s0080, SapurV1A.0046s0260, SapurV1A.0399s0120, SapurV1A.0093s0230, SapurV1A.0234s0160, SapurV1A.0007s1080, SapurV1A.1016s0040, SapurV1A.0215s0240, SapurV1A.0048s0690, SapurV1A.0238s0080, SapurV1A.0379s0350, SapurV1A.0320s0030, SapurV1A.1460s0050, SapurV1A.0038s0640, SapurV1A.0973s0110, SapurV1A.0729s0020, SapurV1A.0011s0580, SapurV1A.0795s0080, SapurV1A.0662s0170, SapurV1A.0333s0140,
SapurV1A.0024s0740, SapurV1A.0035s0780, SapurV1A.0078s0420, SapurV1A.0110s0140, SapurV1A.0846s0210

Targets with a motif in a conserved element (148):
SapurV1A.0182s0180, SapurV1A.0088s0610, SapurV1A.0012s0620, SapurV1A.0351s0060, SapurV1A.0013s0400, SapurV1A.0787s0150, SapurV1A.0601s0030, SapurV1A.0216s0020, SapurV1A.0239s0380, SapurV1A.0004s0900, SapurV1A.0103s0310, SapurV1A.2281s0010, SapurV1A.0192s0030, SapurV1A.0239s0120, SapurV1A.0278s0320, SapurV1A.0015s0980, SapurV1A.0790s0060, SapurV1A.2735s0030, SapurV1A.0001s2330, SapurV1A.0051s0300, SapurV1A.0191s0250, SapurV1A.0183s0070, SapurV1A.0183s0180, SapurV1A.3675s0030, SapurV1A.0123s0100,
SapurV1A.1283s0030, SapurV1A.0038s0910, SapurV1A.0141s0120, SapurV1A.1284s0010, SapurV1A.0952s0110, SapurV1A.1255s0090, SapurV1A.0043s0710, SapurV1A.0117s0280, SapurV1A.0855s0070, SapurV1A.0030s0270, SapurV1A.0149s0480, SapurV1A.0721s0010, SapurV1A.0262s0330, SapurV1A.0482s0070, SapurV1A.0137s0120, SapurV1A.0340s0130, SapurV1A.0199s0040, SapurV1A.0174s0290, SapurV1A.0004s1010, SapurV1A.0709s0010, SapurV1A.0260s0170, SapurV1A.3122s0010, SapurV1A.0546s0080, SapurV1A.0580s0050, SapurV1A.1426s0030,
SapurV1A.0477s0160, SapurV1A.0264s0270, SapurV1A.0730s0170, SapurV1A.0340s0120, SapurV1A.0068s0630, SapurV1A.0232s0020, SapurV1A.0729s0200, SapurV1A.0242s0090, SapurV1A.0102s0360, SapurV1A.0729s0190, SapurV1A.0142s0290, SapurV1A.2418s0010, SapurV1A.2900s0010, SapurV1A.0003s0870, SapurV1A.0060s0550, SapurV1A.1112s0060, SapurV1A.1265s0070, SapurV1A.0079s0340, SapurV1A.3072s0020, SapurV1A.0139s0380, SapurV1A.1686s0010, SapurV1A.0037s0700, SapurV1A.0005s0940, SapurV1A.0344s0280, SapurV1A.2648s0020,
SapurV1A.0083s0510, SapurV1A.0214s0020, SapurV1A.0203s0190, SapurV1A.0122s0450, SapurV1A.0184s0410, SapurV1A.0034s0570, SapurV1A.1082s0040, SapurV1A.0365s0110, SapurV1A.0554s0080, SapurV1A.0190s0180, SapurV1A.0662s0040, SapurV1A.1284s0080, SapurV1A.1480s0030, SapurV1A.0041s0530, SapurV1A.1151s0010, SapurV1A.0042s0250, SapurV1A.0043s0930, SapurV1A.0128s0430, SapurV1A.3550s0010, SapurV1A.1640s0010, SapurV1A.0014s0020, SapurV1A.0117s0410, SapurV1A.0056s0280, SapurV1A.0037s0530, SapurV1A.0047s0330,
SapurV1A.0016s0230, SapurV1A.0127s0020, SapurV1A.0005s0620, SapurV1A.0234s0030, SapurV1A.0630s0020, SapurV1A.0258s0160, SapurV1A.0298s0230, SapurV1A.0251s0180, SapurV1A.0486s0190, SapurV1A.1600s0020, SapurV1A.0829s0130, SapurV1A.2649s0020, SapurV1A.0169s0110, SapurV1A.0322s0260, SapurV1A.0071s0610, SapurV1A.0001s2370, SapurV1A.0876s0070, SapurV1A.3781s0010, SapurV1A.3637s0010, SapurV1A.0189s0140, SapurV1A.0257s0010, SapurV1A.0177s0010, SapurV1A.0059s0670, SapurV1A.0027s0810, SapurV1A.2225s0030,
SapurV1A.0280s0080, SapurV1A.0237s0130, SapurV1A.1157s0060, SapurV1A.0710s0160, SapurV1A.0333s0240, SapurV1A.1543s0040, SapurV1A.2245s0020, SapurV1A.0612s0170, SapurV1A.0004s0040, SapurV1A.0105s0020, SapurV1A.1078s0060, SapurV1A.0925s0050, SapurV1A.0590s0060, SapurV1A.0004s1300, SapurV1A.0791s0120, SapurV1A.0476s0230, SapurV1A.0362s0220, SapurV1A.0115s0230, SapurV1A.0070s0810, SapurV1A.0456s0080, SapurV1A.0036s0680, SapurV1A.0112s0200, SapurV1A.0011s0080
